# amino acid metabolism > degradation > branched chain group > leucine;lipid metabolism > FA synthesis and FA elongation > acetyl CoA carboxylation > heteromeric complex > biotin carboxylase;lipid metabolism

Organism: Chlamydomonas reinhardtii
Source: MapMan bin assignment (MapMan 3, JGI v5.5)

amino acid metabolism > degradation > branched chain group > leucine;lipid metabolism > FA synthesis and FA elongation > acetyl CoA carboxylation > heteromeric complex > biotin carboxylase;lipid metabolism > FA synthesis and FA elongation (1):
CHLRE_08g359350v5

Parent bin: amino acid metabolism > degradation > branched chain group > leucine;lipid metabolism > FA synthesis and FA elongation > acetyl CoA carboxylation > heteromeric complex
Child terms with annotated genes: amino acid metabolism > degradation > branched chain group > leucine;lipid metabolism > FA synthesis and FA elongation > acetyl CoA carboxylation > heteromeric complex > biotin carboxylase;lipid metabolism > FA synthesis and FA elongation (1)
